Collecting duct acid secretion - Echinops telfairi (small Madagascar hedgehog)
KEGG pathway etf04966
Organism: Echinops telfairi (small Madagascar hedgehog) (Eukaryotes > Animals > Mammals > other Eutheria)
Genes are placed on KEGG's reference pathway by orthology. The organism may not use every step.
Class: Organismal Systems > Excretory system

One of the important roles of the collecting duct segment of the kidney nephron is acid secretion. As daily food intake loads acid into the body, urinary acid excretion is essential, and urine pH can drop as low as 4.5. The alpha-intercalated cell of collecting duct is the main responsible for hydrogen secretion into the urine. The carbon dioxide, which is generated in the cells and enters from the blood, is changed to carbonic acid. This carbonic acid is divided into hydrogen ion and bicarbonate ion. Intracellular CA II catalyses the formation of these ions. The hydrogen ion is secreted into the lumen by the luminal H(+)-ATPase. The bicarbonate ion is transported to the blood side by the anion exchanger type 1. Hydrogen ion in the lumen is trapped by urinary buffers. These include ammonium and phosphate.

Genes
  ATP4A (101656652): potassium-transporting ATPase alpha chain 1 [K01542; EC 7.2.2.19]
  ATP4B (101645840): potassium-transporting ATPase subunit beta [K01543; EC 7.2.2.19]
  ATP6V1A (101649727): V-type proton ATPase catalytic subunit A [K02145; EC 7.1.2.2]
  ATP6V0D1 (101638374): V-type proton ATPase subunit d 1 [K02146]
  ATP6V0D2 (101660301): V-type proton ATPase subunit d 2 [K02146]
  ATP6V1B2 (101646801): V-type proton ATPase subunit B, brain isoform [K02147]
  ATP6V1B1 (101654319): LOW QUALITY PROTEIN: V-type proton ATPase subunit B, kidney isoform [K02147]
  ATP6V1C1 (101640424): V-type proton ATPase subunit C 1 [K02148]
  ATP6V1C2 (101645441): V-type proton ATPase subunit C 2 isoform X3 [K02148]
  ATP6V1D (101648922): V-type proton ATPase subunit D [K02149]
  ATP6V1E2 (101645375): V-type proton ATPase subunit E 2 isoform X1 [K02150]
  ATP6V1E1 (101655573): V-type proton ATPase subunit E 1 [K02150]
  101655427: V-type proton ATPase subunit F-like [K02151]
  ATP6V1F (101663630): V-type proton ATPase subunit F [K02151]
  101638768: V-type proton ATPase subunit G 1-like [K02152]
  ATP6V1G1 (101645980): V-type proton ATPase subunit G 1 [K02152]
  ATP6V1G2 (101653266): V-type proton ATPase subunit G 2 [K02152]
  ATP6V1G3 (101655832): V-type proton ATPase subunit G 3 [K02152]
  ATP6V0E2 (101646098): V-type proton ATPase subunit e 2 [K02153]
  115869976: V-type proton ATPase subunit e 1-like [K02153]
  ATP6V0A2 (101642891): V-type proton ATPase 116 kDa subunit a2 [K02154]
  TCIRG1 (101655807): V-type proton ATPase 116 kDa subunit a3 [K02154]
  ATP6V0A1 (101661946): V-type proton ATPase 116 kDa subunit a1 [K02154]
  ATP6V0A4 (101663969): V-type proton ATPase 116 kDa subunit a [K02154]
  101637885: V-type proton ATPase 16 kDa proteolipid subunit [K02155]
  101652929: V-type proton ATPase 16 kDa proteolipid subunit-like [K02155]
  SLC4A1 (101641427): band 3 anion transport protein [K06573]
  SLC12A7 (101660731): solute carrier family 12 (potassium/chloride transporter), member 7 [K13627]
  CA2 (101660614): carbonic anhydrase 2 [K18245; EC 4.2.1.1]
